# Solute transport > primary active transport > P-type ATPase superfamily > P1 family

Organism: Magnolia biondii
Source: MapMan bin assignment (PLAZA 5.0)

Solute transport > primary active transport > P-type ATPase superfamily > P1 family > P1B-type heavy metal cation-transporting ATPase (HMA) (12):
- MBI19_g11826_MAGBIO
- MBI04_g13627_MAGBIO
- MBI02_g08720_MAGBIO
- MBI15_g43527_MAGBIO
- MBI02_g08254_MAGBIO
- MBI17_g46187_MAGBIO
- MBI17_g38206_MAGBIO
- MBI15_g39354_MAGBIO
- MBI04_g37011_MAGBIO
- MBI17_g38207_MAGBIO
- MBI16_g34882_MAGBIO
- MBI04_g28022_MAGBIO

Identifier: 24.1.2.1
Parent bin: Solute transport > primary active transport > P-type ATPase superfamily
Child terms with annotated genes: Solute transport > primary active transport > P-type ATPase superfamily > P1 family > P1B-type heavy metal cation-transporting ATPase (HMA) (12)
